Butanoate metabolism in Peptoniphilus urinimassiliensis Marseille P3195
Subsystem of EMBL GEMs Peptoniphilus urinimassiliensis Marseille P3195, a genome-scale metabolic model of Peptoniphilus urinimassiliensis Marseille P3195. It holds 3 reactions and 1 gene.
The model file names no subsystems; reactions are grouped by the subsystem or pathway that their identifiers have in BiGG, VMH, KEGG or MetaCyc, so a group may be only a fragment of its pathway.

reaction | equation | compartment | EC | gene rule | PMID
Butyrate kinase | ATP + Butyrate (n-C4:0) -> ADP + Butanoyl phosphate | cytosol | 2.7.2.7 | - | -
Phosphate butyryltransferase | Butanoyl-CoA + Phosphate <-> CoA + Butanoyl phosphate | cytosol | 2.3.1.19 | WP_077075690.1 | -
HCO3 equilibration reaction | CO2 + H2O <-> H+ + Bicarbonate | cytosol | 4.2.1.1 | none (spontaneous) | -